Gadl1
Organism: Mus musculus (translated from human by orthology)
Evidence: text mining, prediction, high-throughput screens or automatic expansion of pathway diagrams; not curated as such by hand
Identifier: A0A8Q0QWL6

Text-mined or predicted regulation:
Transcription factors without a cited paper, each regulates transcription of Gadl1: Cebpa, Ctcf, Egr1, Foxa1, Gata3, Mitf, Prdm14, Sox2, Stat1, Tfap2c, Tp53 [PAZAR, DoRothEA confidence D]; Eomes, Nme2 [ReMap, DoRothEA confidence D]; Gata2 [HOCOMOCO, PAZAR, DoRothEA confidence C]